Pathway: D-Amino acid metabolism - Limnobacter profundi
KEGG pathway limn00470
Organism: Limnobacter profundi (Prokaryotes > Bacteria > Betaproteobacteria > Limnobacter)
Derived from the reference map by orthology, which does not show that the pathway is active here.
Class: Metabolism > Metabolism of other amino acids

Reactions:
  L-Alanine <=> D-Alanine (R00401, EC 5.1.1.1). Catalysed by alanine racemase: alr (HKT17_08965).
  D-Alanine => D-Alanyl-D-alanine. ATP + 2 D-Alanine <=> ADP + Orthophosphate + D-Alanyl-D-alanine (R01150, EC 6.3.2.4). Catalysed by D-alanine-D-alanine ligase: HKT17_12940.
  D-Glutamate => UDP-N-acetylmuramoyl-L-alanyl-D-glutamate. ATP + UDP-N-acetylmuramoyl-L-alanine + D-Glutamate <=> ADP + Orthophosphate + UDP-N-acetylmuramoyl-L-alanyl-D-glutamate (R02783, EC 6.3.2.9). Catalysed by UDP-N-acetylmuramoylalanine--D-glutamate ligase: HKT17_12960.
  L-Glutamate <=> D-Glutamate (R00260, EC 5.1.1.3). Catalysed by glutamate racemase: murI (HKT17_12085).
  D-Phenylalanine => Phenylpyruvate. D-Phenylalanine + H2O + Quinone <=> Phenylpyruvate + Ammonia + Hydroquinone (R01374, EC 1.4.5.1). Catalysed by D-amino-acid dehydrogenase: HKT17_02720.
  LL-2,6-Diaminoheptanedioate <=> meso-2,6-Diaminoheptanedioate (R02735, EC 5.1.1.7). Catalysed by diaminopimelate epimerase: dapF (HKT17_11340).
  meso-2,6-Diaminoheptanedioate => L-Lysine. meso-2,6-Diaminoheptanedioate <=> L-Lysine + CO2 (R00451, EC 4.1.1.20). Catalysed by diaminopimelate decarboxylase: lysA (HKT17_01990).
